S-adenosyl-L-methionine biosynthesis in Methanothermococcus okinawensis IH1

Class: Amino-acid biosynthesis. Proteins placed by automatic annotation (unreviewed entries).

Sub-pathway: S-adenosyl-L-methionine from L-methionine
Step 1 of 1: methionine adenosyltransferase (EC 2.5.1.6). Genes: mat (Metok_0334, F8AKC4)
  L-methionine + ATP + H2O = S-adenosyl-L-methionine + phosphate + diphosphate [RHEA:21080]

Not placed at a step:
Member: adenosine deaminase (EC 3.5.4.4); 5'-deoxyadenosine deaminase (EC 3.5.4.41); S-methyl-5'-thioadenosine deaminase (EC 3.5.4.31); S-adenosylhomocysteine deaminase (EC 3.5.4.28). Genes: dadD (Metok_0936, F8AMS5)
  adenosine + H2O + H(+) = inosine + NH4(+) [RHEA:24408]
  5'-deoxyadenosine + H2O + H(+) = 5'-deoxyinosine + NH4(+) [RHEA:42892]
  S-methyl-5'-thioadenosine + H2O + H(+) = S-methyl-5'-thioinosine + NH4(+) [RHEA:25025]
  S-adenosyl-L-homocysteine + H2O + H(+) = S-inosyl-L-homocysteine + NH4(+) [RHEA:20716]
Member: S-inosyl-L-homocysteine hydrolase (EC 3.13.1.9). Genes: Metok_1428 (F8AK29)
  S-inosyl-L-homocysteine + H2O = L-homocysteine + inosine [RHEA:59828]
